A KEGG organism pathway
Organism: Pseudarthrobacter sp. NIBRBAC000502771 (Prokaryotes > Bacteria > Actinomycetota > Pseudarthrobacter)
Derived from the reference map by orthology, which does not show that the pathway is active here.

[Reactions]
* Acrylamide => Acrylic acid. Acrylic acid + Ammonia <=> Acrylamide + H2O (R05551, EC 3.5.1.4). Catalysed by amidase: NIBR502771_04095, NIBR502771_05030.
* 3-Vinylcatechol => 2-Hydroxy-6-oxoocta-2,4,7-trienoate. 3-Vinylcatechol + Oxygen <=> 2-Hydroxy-6-oxoocta-2,4,7-trienoate (R05404, EC 1.13.11.2). Catalysed by catechol 2,3-dioxygenase: NIBR502771_04375; catechol 2,3-dioxygenase: NIBR502771_13230.
* 2-Phenylacetamide => Phenylacetic acid. 2-Phenylacetamide + H2O <=> Phenylacetic acid + Ammonia (R02540, EC 3.5.1.4). Catalysed by amidase: NIBR502771_04095, NIBR502771_05030.

The pathway described above: Styrene degradation - Pseudarthrobacter sp. NIBRBAC000502771
KEGG pathway psni00643
Class: Metabolism > Xenobiotics biodegradation and metabolism
